# Valine, leucine and isoleucine degradation - Aliivibrio fischeri MJ11
KEGG pathway vfm00280
Organism: Aliivibrio fischeri MJ11 (Prokaryotes > Bacteria > other Gammaproteobacteria > Aliivibrio)
Projected from a reference pathway through KEGG orthologs, so not all of it need apply to this organism.
Class: Metabolism > Amino acid metabolism

## Reactions
L-Leucine <=> 4-Methyl-2-oxopentanoate. L-Leucine + 2-Oxoglutarate <=> 4-Methyl-2-oxopentanoate + L-Glutamate (R01090, EC 2.6.1.42). Catalysed by branched-chain amino acid aminotransferase: ilvE (VFMJ11_2693).
Enzyme N6-(dihydrolipoyl)lysine => Enzyme N6-(lipoyl)lysine. Enzyme N6-(dihydrolipoyl)lysine + NAD+ <=> Enzyme N6-(lipoyl)lysine + NADH + H+ (R07618, EC 1.8.1.4). Catalysed by dihydrolipoyl dehydrogenase: lpdA (VFMJ11_2292), VFMJ11_2413.
2-Methylbut-2-enoyl-CoA => (2S,3S)-3-Hydroxy-2-methylbutanoyl-CoA. (2S,3S)-3-Hydroxy-2-methylbutanoyl-CoA <=> 2-Methylbut-2-enoyl-CoA + H2O (R04204, EC 4.2.1.17). Catalysed by 3-hydroxyacyl-CoA dehydrogenase / enoyl-CoA hydratase / 3-hydroxybutyryl-CoA epimerase: fadJ (VFMJ11_1943); 3-hydroxyacyl-CoA dehydrogenase / enoyl-CoA hydratase / 3-hydroxybutyryl-CoA epimerase / enoyl-CoA isomerase: fadB (VFMJ11_0024).
(2S,3S)-3-Hydroxy-2-methylbutanoyl-CoA <=> 2-Methylacetoacetyl-CoA. (2S,3S)-3-Hydroxy-2-methylbutanoyl-CoA + NAD+ <=> 2-Methylacetoacetyl-CoA + NADH + H+ (R04203, EC 1.1.1.35). Catalysed by 3-hydroxyacyl-CoA dehydrogenase / enoyl-CoA hydratase / 3-hydroxybutyryl-CoA epimerase: fadJ; 3-hydroxyacyl-CoA dehydrogenase / enoyl-CoA hydratase / 3-hydroxybutyryl-CoA epimerase / enoyl-CoA isomerase: fadB.
2-Methylacetoacetyl-CoA => Propanoyl-CoA + Acetyl-CoA. Propanoyl-CoA + Acetyl-CoA <=> CoA + 2-Methylacetoacetyl-CoA (R00927, EC 2.3.1.16). Catalysed by acetyl-CoA acyltransferase: fadA (VFMJ11_0023), fadI (VFMJ11_1944).
Acetyl-CoA <=> Acetoacetyl-CoA. 2 Acetyl-CoA <=> CoA + Acetoacetyl-CoA (R00238, EC 2.3.1.16). Catalysed by acetyl-CoA acyltransferase: fadA, fadI.
2-Methylprop-2-enoyl-CoA => (S)-3-Hydroxyisobutyryl-CoA. 2-Methylprop-2-enoyl-CoA + H2O <=> (S)-3-Hydroxyisobutyryl-CoA (R04224, EC 4.2.1.17). Catalysed by 3-hydroxyacyl-CoA dehydrogenase / enoyl-CoA hydratase / 3-hydroxybutyryl-CoA epimerase: fadJ; 3-hydroxyacyl-CoA dehydrogenase / enoyl-CoA hydratase / 3-hydroxybutyryl-CoA epimerase / enoyl-CoA isomerase: fadB.
3-Methylcrotonyl-CoA <=> 3-Hydroxyisovaleryl-CoA. 3-Hydroxyisovaleryl-CoA <=> 3-Methylcrotonyl-CoA + H2O (R04137, EC 4.2.1.17). Catalysed by 3-hydroxyacyl-CoA dehydrogenase / enoyl-CoA hydratase / 3-hydroxybutyryl-CoA epimerase: fadJ; 3-hydroxyacyl-CoA dehydrogenase / enoyl-CoA hydratase / 3-hydroxybutyryl-CoA epimerase / enoyl-CoA isomerase: fadB.
L-Valine <=> 3-Methyl-2-oxobutanoic acid. L-Valine + 2-Oxoglutarate <=> 3-Methyl-2-oxobutanoic acid + L-Glutamate (R01214, EC 2.6.1.42). Catalysed by branched-chain amino acid aminotransferase: ilvE.
L-Isoleucine <=> (S)-3-Methyl-2-oxopentanoic acid. L-Isoleucine + 2-Oxoglutarate <=> (S)-3-Methyl-2-oxopentanoic acid + L-Glutamate (R02199, EC 2.6.1.42). Catalysed by branched-chain amino acid aminotransferase: ilvE.
